AMP biosynthesis via de novo pathway in Tepidamorphus gemmatus

Class: Purine metabolism. Proteins placed by automatic annotation (unreviewed entries).

Sub-pathway: AMP from IMP
Step 1 of 2: adenylosuccinate synthase (EC 6.3.4.4). Genes: purA (EDC22_104203, A0A4R3ME77)
  IMP + L-aspartate + GTP = N(6)-(1,2-dicarboxyethyl)-AMP + GDP + phosphate + 2 H(+) [RHEA:15753]
Step 2 of 2: adenylosuccinate lyase (EC 4.3.2.2). Genes: EDC22_11175 (A0A4R3M0I1)
  N(6)-(1,2-dicarboxyethyl)-AMP = fumarate + AMP [RHEA:16853]
  (2S)-2-[5-amino-1-(5-phospho-beta-D-ribosyl)imidazole-4-carboxamido]succinate = 5-amino-1-(5-phospho-beta-D-ribosyl)imidazole-4-carboxamide + fumarate [RHEA:23920]
